A pathway in Sus scrofa.

How the pathway is wired:
- PTGDS leads to SOX9
- SOX9 leads to FGFR2
- SOX9 stimulates DHH
- SOX9 leads to AMH (catalysed by GATA4)
- FGFR2 leads to SOX9
- DHH stimulates INSL3
- AMH leads to AMHR2
- AMHR2 leads to Regression of paramesonephric ducts
- (GATA4, RBFOX2, WT1) leads to SRY
- SRY leads to SOX9 (catalysed by NR5A1)
- PGD2 leads to SOX9
- cell leads to Male internal genitalia
- NR5A1 leads to Testosterone
- Testosterone leads to INSL3
- Testosterone leads to DHT (catalysed by SRD5A1)
- DHT leads to Male external genitalia
- cell -- cell
- MAPK11 inhibits (RSPO1, WNT4)
- MAPK11 inhibits SOX9
- SOX9 inhibits FOXL2
- RSPO1 inhibits SOX9
- NR5A1 is converted to (RSPO1, WNT4)
- NR5A1 leads to FST
- WNT4 leads to CTNNB1
- CTNNB1 inhibits SOX9
- CTNNB1 is converted to (FST, FOXL2)
- DMRT1 inhibits FOXL2

Also drawn, without a connecting line: FGF9; NR5A1; WT1; SOX8; EMX2; PBX1; CBX2

Members (25): SOX9, WT1, GATA4, AMH, FST, SOX8, CBX2, FOXL2, NR5A1, RBFOX2, INSL3, DHH, DMRT1, RSPO1, CTNNB1, SRD5A1, WNT4, PBX1, PTGDS, SRY, FGFR2, AMHR2, FGF9, EMX2, MAPK11

Compounds: Testosterone (CHEBI:17347), PGD2 (CHEBI:15555), DHT (HMDB0006770)

Pathway name: Mammalian disorder of sexual development
Sus scrofa pathway, WikiPathways WP4842
This pathway was inferred from Homo sapiens pathway WP4842.gpml (WP4842_r135854) with a 100.0% conversion rate.
Classified as: ovarian dysfunction; granulosa cell; sexual dysfunction; signaling pathway; disorder of sexual development; Sertoli cell

Multiple genes in the genital ridge are of importance for the formation of the bipotential ridge. Several of these genes are WT1, EMX2, PBX1, and CBX2. After 7 weeks there is a differentiation between XY and XX gonads.

In the XX gonad, the absence of the gene SRY will result in the under expression of the SOX9 gene. This will have as a consequence that the SOX9 gene will not reach its threshold. Along with the expression of RSPO1 and WNT4, β-catenin is signalled and will lead to further inhibition of SOX9 and stimulation of FST and FOXL2. Both RSPO1 and WNT, as well as the combination of FST and FOXL2 are stimulated by NR5A1. This process will lead to the formation of the ovary due to the suppression of the formation of the testis, by inhibition of the genes. Due to the absence of androgens the female reproductive system can develop.

In the XY gonad the gene SRY is expressed in the pre-Sertoli cells leading to an upregulation of the SOX9 gene. In this upregulation NR5A1 has a promoting function to increase the SOX9 levels until it reaches its threshold level. once this level is reached a regulatory loop of FGF9 and PGD2 is activated to keep constant levels of SOX9. Another promoting factor of SOX9 is PGDS, this factor also stimulates the expression of SOX9. After the threshold levels are reached AMH is stimulated by SOX9. This stimulation is being catalysed by NR5A1, GATA4, WT1 and SOX8. AMH can then further stimulate AMHR2 and promote the regression of the Müllerian Ducts. AMH is possibly also involved in the suppression of genes involved in the formation of female structures, such as FOXL2 by DMRT1. When the Sertoli Cell is fully formed, it can induce the development of foetal Leydig cells via the DHH-pathway which produced INSL3. INSL3 is promoted by testosterone. Testosterone in itself is stimulated by NR5A1 and also stimulates the formation of 5-dihydrotestosterone (DHT). The stimulation of DHT is catalysed by SRD5A1. These factors together induce the formation of internal and external male genitalia.

Diagram labels: Testis; Sertoli cell; Genital ridge; Bipotential ridge; Ovary; Granulosa cell
Literature for components:
- FOXL2: PMID 24758178
- DMRT1: PMID 27915330
- CTNNB1: PMID 24758178, 27915330
- FGFR2: PMID 24758178
- FGF9: PMID 24758178
- MAPK11: PMID 24758178
References:
- Ostrer H (2014) Disorders of sex development (DSDs): an update. J Clin Endocrinol Metab. PMID 24758178
- Bashamboo A et al. (2016) Mechanism of Sex Determination in Humans: Insights from Disorders of Sex Development. Sex Dev. PMID 27915330
- Kyriakou, A et al. (2015) Disorders of sex development: advances in genetic diagnosis and challenges in management Dovepress, 10.2147/AGG.S53226. DOI 10.2147/AGG.S53226